Histidine metabolism in Cardiobacterium hominis 612 ETAR 1001 5485 127101
Subsystem of AGORA2 Cardiobacterium hominis 612 ETAR 1001 5485 127101, a genome-scale metabolic model of Cardiobacterium hominis 612 ETAR 1001 5485 127101, version 2.01. It holds 3 reactions and 2 genes.

1. histidinol-phosphatase (HISTP), EC 3.1.3.15
   H2O + L-Histidinol phosphate => L-Histidinol + phosphate  (cytosol)
   Genes: ADB55_RS12095

2. L-histidinol:NAD+ oxidoreductase (HISTDOX)
   L-Histidinol + NAD+ <=> H+ + L-Histidinal + NADH  (cytosol)
   Genes: ADB55_RS04150

3. L-histidinal:NAD+ oxidoreductase (HISTLOX)
   H2O + L-Histidinal + NAD+ => 2 H+ + L-histidine + NADH  (cytosol)
   Genes: ADB55_RS04150

Genes: ADB55_RS04150, ADB55_RS12095